# Salmonella enterica subsp. enterica serovar Enteritidis str. EC20110357

Carbohydrate-active enzymes of this genome, by CAZy family (locus or protein name [GenBank protein]).
Taxonomy ID: 1244111
Lineage: cellular organisms; Bacteria; Pseudomonadati; Pseudomonadota; Gammaproteobacteria; Enterobacterales; Enterobacteriaceae; Salmonella; Salmonella enterica; Salmonella enterica subsp. enterica; Salmonella enterica subsp. enterica serovar Enteritidis
Glycoside Hydrolases (GH) in 48 proteins; GlycosylTransferases (GT) in 43 proteins; Carbohydrate Esterases (CE) in 3 proteins; Carbohydrate-Binding Modules (CBM) in 12 proteins

GH1
  AU19_16815 [AHO69373.1]
  AU19_20945 [AHO70076.1]
GH3
  AU19_12230 [AHO68595.1]
  AU19_10665 [AHO68324.1]
GH4
  AU19_23805 [AHO70539.1]
  AU19_10000 [AHO68211.1]
GH8
  AU19_20010 [AHO69918.1]
GH13
  AU19_24535 [AHO70669.1]
  AU19_20305 (MalS) [AHO69968.1]
  AU19_06085 [AHO67532.1]
  AU19_08680 [AHO67974.1]
GH18+CBM5
  AU19_00130 [AHO66521.1]
GH19
  AU19_06735 (fragment) [AHO67643.1]
GH19+CBM73
  AU19_01395 [AHO66743.1]
GH23
  AU19_15820 [AHO69196.1]
  AU19_25335 [AHO70790.1]
  AU19_14530 [AHO68980.1]
  AU19_07180 (EmtA) [AHO67716.1]
  AU19_17190 (MltC) [AHO69435.1]
GH23+CBM50+CBM50
  AU19_01540 (MltD) [AHO66764.1]
GH24
  AU19_15050 [AHO69064.1]
  AU19_19935 (fragment) [AHO69906.1]
  AU19_06645 [AHO67630.1]
GH31
  AU19_20775 [AHO70054.1]
  AU19_22280 [AHO70291.1]
  AU19_00265 [AHO66544.1]
GH33
  AU19_10415 [AHO68284.1]
GH37
  AU19_07195 (TreA) [AHO67719.1]
  AU19_19925 (TreF) [AHO69904.1]
GH43
  AU19_00910 [AHO66655.1]
GH73
  AU19_20295 [AHO69967.1]
  AU19_10820 (FlgJ) [AHO68352.1]
GH77
  AU19_19450 (MalQ) [AHO69817.1]
GH102
  AU19_16455 (MltA) [AHO69311.1]
GH103
  AU19_15565 [AHO69148.1]
GH105
  AU19_06370 [AHO67579.1]
GH108
  AU19_08135 [AHO67875.1]
  AU19_00120 [AHO66519.1]
GH127
  AU19_20385 [AHO69983.1]
GH186
  AU19_11000 (MdoG) [AHO68384.1]
  AU19_08325 (MdoD) [AHO67909.1]
GHnc
  AU19_21065 [AHO70095.1]
  AU19_10720 [AHO68334.1]
GT1
  AU19_15220 [AHO69094.1]
GT2
  AU19_12930 [AHO68716.1]
  AU19_11795 [AHO68514.1]
  AU19_10995 [AHO68383.1]
  AU19_03045 [AHO67030.1]
  AU19_20555 [AHO70013.1]
  AU19_11805 [AHO68516.1]
  AU19_11935 [AHO68541.1]
  AU19_11955 [AHO68545.1]
  AU19_20020 (BcsA) [AHO69920.1]
  AU19_13495 (short fragment) [AHO68811.1]
GT4
  AU19_11800 [AHO68515.1]
  AU19_20590 [AHO70020.1]
  AU19_20615 [AHO70025.1]
  AU19_11910 [AHO68536.1]
  AU19_20630 [AHO70028.1]
  AU19_11880 [AHO68530.1]
GT5
  AU19_19555 (GlgA) [AHO69838.1]
GT8
  AU19_20605 [AHO70023.1]
  AU19_20610 [AHO70024.1]
GT9
  AU19_20575 [AHO70017.1]
  AU19_20635 [AHO70029.1]
  AU19_20580 [AHO70018.1]
GT19
  AU19_01375 (LpxB) [AHO66739.1]
GT20
  AU19_06275 [AHO67563.1]
GT26
  AU19_21760 [AHO70214.1]
GT28
  AU19_00790 (MurG) [AHO66633.1]
GT30
  AU19_20640 [AHO70030.1]
GT35
  AU19_19550 [AHO69837.1]
  AU19_19455 [AHO69818.1]
GT51
  AU19_19335 (MrcA) [AHO69797.1]
  AU19_14315 [AHO68944.1]
  AU19_01160 (MrcB) [AHO66698.1]
  AU19_18375 (MtgA) [AHO69637.1]
GT56
  AU19_21750 [AHO70212.1]
GT73
  AU19_20595 [AHO70021.1]
GT83
  AU19_12945 (ArnT) [AHO68719.1]
GT119
  AU19_00785 [AHO66632.1]
  AU19_03460 [AHO67104.1]
GT120
  AU19_21755 [AHO70213.1]
GT121
  AU19_20585 [AHO70019.1]
GTnc
  AU19_11945 [AHO68543.1]
  AU19_23085 [AHO70421.1]
CE8
  AU19_04220 [AHO67225.1]
CE9
  AU19_03695 (NagA) [AHO67140.1]
CE11
  AU19_00820 (LpxC) [AHO66639.1]
CBM34+GH13
  AU19_02210 [AHO66880.1]
CBM48+GH13
  AU19_08675 [AHO67973.1]
  AU19_19565 [AHO69840.1]
  AU19_08685 [AHO67975.1]
  AU19_19570 [AHO69841.1]
CBM50
  AU19_16740 [AHO69359.1]
  AU19_16065 (NlpD) [AHO69242.1]
  AU19_06480 [AHO67600.1]
  AU19_15340 [AHO69115.1]